Organism: Stenotrophomonas chelatiphaga. Proteins placed by automatic annotation (unreviewed entries).

Sub-pathway: IMP from 5-formamido-1-(5-phospho-D-ribosyl)imidazole-4-carboxamide
Step 1 of 1: IMP cyclohydrolase (EC 3.5.4.10); phosphoribosylaminoimidazolecarboxamide formyltransferase (EC 2.1.2.3). Genes: purH (ABB28_04135, A0A0R0D133)
  IMP + H2O = 5-formamido-1-(5-phospho-D-ribosyl)imidazole-4-carboxamide [RHEA:18445]
  (6R)-10-formyltetrahydrofolate + 5-amino-1-(5-phospho-beta-D-ribosyl)imidazole-4-carboxamide = 5-formamido-1-(5-phospho-D-ribosyl)imidazole-4-carboxamide + (6S)-5,6,7,8-tetrahydrofolate [RHEA:22192]

Sub-pathway: N(1)-(5-phospho-D-ribosyl)glycinamide from 5-phospho-alpha-D-ribose 1-diphosphate
Step 1 of 2: amidophosphoribosyltransferase (EC 2.4.2.14). Genes: purF (ABB28_01995, A0A0R0DI05)
  5-phospho-beta-D-ribosylamine + L-glutamate + diphosphate = 5-phospho-alpha-D-ribose 1-diphosphate + L-glutamine + H2O [RHEA:14905]
Step 2 of 2: phosphoribosylamine--glycine ligase (EC 6.3.4.13). Genes: purD (ABB28_04130, A0A0R0D2W7)
  5-phospho-beta-D-ribosylamine + glycine + ATP = N(1)-(5-phospho-beta-D-ribosyl)glycinamide + ADP + phosphate + H(+) [RHEA:17453]

Sub-pathway: N(2)-formyl-N(1)-(5-phospho-D-ribosyl)glycinamide from N(1)-(5-phospho-D-ribosyl)glycinamide (10-formyl THF route)
Step 1 of 1: phosphoribosylglycinamide formyltransferase 1 (EC 2.1.2.2). Genes: purN (ABB28_15845, A0A0R0CTU5)
  N(1)-(5-phospho-beta-D-ribosyl)glycinamide + (6R)-10-formyltetrahydrofolate = N(2)-formyl-N(1)-(5-phospho-beta-D-ribosyl)glycinamide + (6S)-5,6,7,8-tetrahydrofolate + H(+) [RHEA:15053]

Sub-pathway: N(2)-formyl-N(1)-(5-phospho-D-ribosyl)glycinamide from N(1)-(5-phospho-D-ribosyl)glycinamide (formate route)
Step 1 of 1: phosphoribosylglycinamide formyltransferase 2 (EC 6.3.1.21). Genes: purT (ABB28_12065, A0A0R0CV09)
  N(1)-(5-phospho-beta-D-ribosyl)glycinamide + formate + ATP = N(2)-formyl-N(1)-(5-phospho-beta-D-ribosyl)glycinamide + ADP + phosphate + H(+) [RHEA:24829]

Sub-pathway: 5-amino-1-(5-phospho-D-ribosyl)imidazole from N(2)-formyl-N(1)-(5-phospho-D-ribosyl)glycinamide
Step 1 of 2: phosphoribosylformylglycinamidine synthase (EC 6.3.5.3). Genes: purL (ABB28_09240, A0A0R0CWV3)
  N(2)-formyl-N(1)-(5-phospho-beta-D-ribosyl)glycinamide + L-glutamine + ATP + H2O = 2-formamido-N(1)-(5-O-phospho-beta-D-ribosyl)acetamidine + L-glutamate + ADP + phosphate + H(+) [RHEA:17129]
Step 2 of 2: phosphoribosylformylglycinamidine cyclo-ligase (EC 6.3.3.1). Genes: purM (ABB28_15860, A0A0R0CU84)
  2-formamido-N(1)-(5-O-phospho-beta-D-ribosyl)acetamidine + ATP = 5-amino-1-(5-phospho-beta-D-ribosyl)imidazole + ADP + phosphate + H(+) [RHEA:23032]

Sub-pathway: 5-amino-1-(5-phospho-D-ribosyl)imidazole-4-carboxylate from 5-amino-1-(5-phospho-D-ribosyl)imidazole (N5-CAIR route)
Step 1 of 2: 5-(carboxyamino)imidazole ribonucleotide synthase (EC 6.3.4.18). Genes: purK (ABB28_11125, A0A0R0CVN9)
  5-amino-1-(5-phospho-beta-D-ribosyl)imidazole + hydrogencarbonate + ATP = 5-carboxyamino-1-(5-phospho-D-ribosyl)imidazole + ADP + phosphate + 2 H(+) [RHEA:19317]
Step 2 of 2: 5-(carboxyamino)imidazole ribonucleotide mutase (EC 5.4.99.18). Genes: purE (ABB28_11120, A0A0R0D4D4)
  5-carboxyamino-1-(5-phospho-D-ribosyl)imidazole + H(+) = 5-amino-1-(5-phospho-D-ribosyl)imidazole-4-carboxylate [RHEA:13193]

Sub-pathway: 5-amino-1-(5-phospho-D-ribosyl)imidazole-4-carboxamide from 5-amino-1-(5-phospho-D-ribosyl)imidazole-4-carboxylate
Step 1 of 2: phosphoribosylaminoimidazolesuccinocarboxamide synthase (EC 6.3.2.6). Genes: purC (ABB28_13455, A0A0R0CST4)
  5-amino-1-(5-phospho-D-ribosyl)imidazole-4-carboxylate + L-aspartate + ATP = (2S)-2-[5-amino-1-(5-phospho-beta-D-ribosyl)imidazole-4-carboxamido]succinate + ADP + phosphate + 2 H(+) [RHEA:22628]
Step 2 of 2: adenylosuccinate lyase (EC 4.3.2.2). Genes: ABB28_17160 (A0A0R0CKS6)
  N(6)-(1,2-dicarboxyethyl)-AMP = fumarate + AMP [RHEA:16853]
  (2S)-2-[5-amino-1-(5-phospho-beta-D-ribosyl)imidazole-4-carboxamido]succinate = 5-amino-1-(5-phospho-beta-D-ribosyl)imidazole-4-carboxamide + fumarate [RHEA:23920]

Sub-pathway: formate from 10-formyl-5,6,7,8-tetrahydrofolate
Step 1 of 1: formyltetrahydrofolate deformylase (EC 3.5.1.10). Genes: purU (ABB28_05035, A0A0R0D128)
  (6R)-10-formyltetrahydrofolate + H2O = (6S)-5,6,7,8-tetrahydrofolate + formate + H(+) [RHEA:19833]

Pathway: IMP biosynthesis via de novo pathway (purine metabolism) in Stenotrophomonas chelatiphaga.
